Gut microbiome atlas model msp_1850: Sphingolipid metabolism
Organism: unclassified Ruminococcaceae (metagenomic species pangenome msp_1850)
3 reactions.
The model file names no subsystems; reactions are grouped by the subsystem or pathway that their identifiers have in BiGG, VMH, KEGG or MetaCyc, so a group may be only a fragment of its pathway.

reaction | equation | compartment | EC | gene rule | PMID
rxn02409: beta-D-Galactosyl-1,4-beta-D-glucosylceramide galactohydrolase | H2O + LacCer -> beta D-Galactose + Glucocerebroside | cytosol | 3.2.1.23 | - | -
rxn11567: beta-D-Galactosyl-1,4-beta-D-glucosylceramide galactohydrolase | H2O + LacCer -> Galactose + Glucocerebroside | cytosol | 3.2.1.23 | - | -
rxn11587: Digalactosylceramide galactohydrolase | H2O + Digalactosylceramide -> Galactose + Cerebroside | cytosol | 3.2.1.22 | - | -